Pathway: Exopolysaccharide biosynthesis - Paenibacillus tundrae
KEGG pathway ptun00543
Organism: Paenibacillus tundrae (Prokaryotes > Bacteria > Bacilli > Paenibacillus)
Derived from the reference map by orthology, which does not show that the pathway is active here.
Only part of this genome's gene assignments is listed here.
Class: Metabolism > Glycan biosynthesis and metabolism

Extracellular polysaccharides or exopolysaccharides (EPS) are diverse macromolecules synthesized by microorganisms and secreted into the surrounding environment. Major parts of biofilms for bacterial communities are formed by exopolysaccharides, such as colonic acid, alginate, Psl polysaccharide, poly-N-acetyl-glucosamine and vibrio polysaccharide. Other examples of EPSs include amylovoran and stewartan in plant-pathogenic bacteria, as well as industrially used xanthan.

Genes
  cysE (V6W81_25750): serine O-acetyltransferase [K00640; EC 2.3.1.30]
  pssE (V6W81_06075): exopolysaccharide biosynthesis glucuronosyltransferase PssE [K25904]
